LPS core biosynthesis in Halomonas heilongjiangensis

Class: Bacterial outer membrane biogenesis. Proteins placed by automatic annotation (unreviewed entries).

Member: D-glycero-beta-D-manno-heptose-7-phosphate kinase (EC 2.7.1.167); D-glycero-beta-D-manno-heptose 1-phosphate adenylyltransferase (EC 2.7.7.70). Genes: hldE (C1H66_03385, A0A2N7TSM2)
  D-glycero-beta-D-manno-heptose 7-phosphate + ATP = D-glycero-beta-D-manno-heptose 1,7-bisphosphate + ADP + H(+) [RHEA:27473]
  D-glycero-beta-D-manno-heptose 1-phosphate + ATP + H(+) = ADP-D-glycero-beta-D-manno-heptose + diphosphate [RHEA:27465]
Member: lipid IVA 3-deoxy-D-manno-octulosonic acid transferase (EC 2.4.99.12). Genes: C1H66_03380 (A0A2N7TSG2)
  lipid IVA (E. coli) + CMP-3-deoxy-beta-D-manno-octulosonate = alpha-Kdo-(2->6)-lipid IVA (E. coli) + CMP + H(+) [RHEA:28066]
Member: 3-deoxy-D-manno-octulosonic acid kinase (EC 2.7.1.166). Genes: kdkA (C1H66_03395, A0A2N7TSF9)
  an alpha-Kdo-(2->6)-lipid IVA + ATP = a 4-O-phospho-alpha-Kdo-(2->6)-lipid IVA + ADP + H(+) [RHEA:74271]
